A KEGG organism pathway
Organism: Pseudooceanicola spongiae (Prokaryotes > Bacteria > Alphaproteobacteria > Pseudooceanicola)
Genes are placed on KEGG's reference pathway by orthology. The organism may not use every step.

## Reaction sequence 1 (genes listed for only part of it)
(1) L-Aspartate => Iminoaspartate. L-Aspartate + NAD+ <=> Iminoaspartate + NADH + H+ (R07410, EC 1.4.1.21). Catalysed by aspartate dehydrogenase: F3W81_11180. Alternatively: L-Aspartate + NADP+ <=> Iminoaspartate + NADPH + H+ (R07407, EC 1.4.1.21). Catalysed by aspartate dehydrogenase: F3W81_11180.
(2) Iminoaspartate => Quinolinate. Reaction R04292. No gene is listed for this step.
(3) Quinolinate => Nicotinate D-ribonucleotide. Reaction R03348. No gene is listed for this step.
(4) Nicotinate D-ribonucleotide <=> Deamino-NAD+. ATP + Nicotinate D-ribonucleotide <=> Diphosphate + Deamino-NAD+ (R03005, EC 2.7.7.18). Catalysed by nicotinate-nucleotide adenylyltransferase: F3W81_12155.
(5) Deamino-NAD+ => NAD+. ATP + Deamino-NAD+ + Ammonia <=> AMP + Diphosphate + NAD+ (R00189, EC 6.3.1.5). Catalysed by NAD+ synthase: F3W81_18170.

## Reaction sequence 2 (genes listed for only part of it)
(1) Nicotinate => 6-Hydroxynicotinate. Nicotinate + H2O + 2 Ferricytochrome <=> 6-Hydroxynicotinate + 2 Ferrocytochrome + 2 H+ (R09473, EC 1.17.2.1). Catalysed by nicotinate dehydrogenase subunit A: F3W81_00965; nicotinate dehydrogenase subunit B: F3W81_00960.
(2) 6-Hydroxynicotinate => 2,5-Dihydroxypyridine. Reaction R08764. No gene is listed for this step.
(3) 2,5-Dihydroxypyridine => N-Formylmaleamic acid. Reaction R09125. No gene is listed for this step.
(4) N-Formylmaleamic acid => Maleamate. Reaction R09126. No gene is listed for this step.
(5) Maleamate => Maleic acid. Maleic acid + Ammonia <=> Maleamate + H2O (R03540, EC 3.5.1.107). Catalysed by maleamate amidohydrolase: F3W81_00320, F3W81_03060, F3W81_11585.
(6) Maleic acid <=> Fumarate (R01087, EC 5.2.1.1). Catalysed by maleate isomerase: F3W81_09055, F3W81_11545, F3W81_11575, F3W81_16380.

## Further reactions
Succinate semialdehyde => Succinate. Succinate semialdehyde + NAD+ + H2O <=> Succinate + NADH + H+ (R00713, EC 1.2.1.16). Catalysed by succinate-semialdehyde dehydrogenase / glutarate-semialdehyde dehydrogenase: F3W81_00300, F3W81_07715, F3W81_16510, F3W81_18920.
Succinate semialdehyde => Succinate. Succinate semialdehyde + NADP+ + H2O <=> Succinate + NADPH + H+ (R00714, EC 1.2.1.16, 1.2.1.79). Catalysed by succinate-semialdehyde dehydrogenase / glutarate-semialdehyde dehydrogenase: F3W81_00300, F3W81_07715, F3W81_16510, F3W81_18920.
6-Hydroxynicotinate => 6-Oxo-1,4,5,6-tetrahydronicotinate. 6-Hydroxynicotinate + Reduced ferredoxin <=> 6-Oxo-1,4,5,6-tetrahydronicotinate + Oxidized ferredoxin (R03164, EC 1.3.7.1). Catalysed by 6-hydroxynicotinate reductase: F3W81_08840.
(2R,3S)-2,3-Dimethylmalate <=> Propanoate + Pyruvate (R01355, EC 4.1.3.32). Catalysed by 2,3-dimethylmalate lyase: F3W81_11580.
Nicotinate D-ribonucleotide <=> Nicotinate. Nicotinate D-ribonucleotide + Diphosphate + ADP + Orthophosphate <=> Nicotinate + 5-Phospho-alpha-D-ribose 1-diphosphate + ATP + H2O + H+ (R01724, EC 6.3.4.21). Catalysed by nicotinate phosphoribosyltransferase: pncB (F3W81_14180).
Nicotinate D-ribonucleotide => Nicotinate D-ribonucleoside. Nicotinate D-ribonucleotide + H2O <=> Nicotinate D-ribonucleoside + Orthophosphate (R03346, EC 3.1.3.5). Catalysed by 5'/3'-nucleotidase: surE (F3W81_07140); 5'-nucleotidase / UDP-sugar diphosphatase: F3W81_00855.
Nicotinate D-ribonucleoside <=> Nicotinate. Nicotinate D-ribonucleoside + Orthophosphate <=> Nicotinate + alpha-D-Ribose 1-phosphate + H+ (R02295, EC 2.4.2.1). Catalysed by purine-nucleoside phosphorylase: F3W81_00460.
Deamino-NAD+ => Nicotinate D-ribonucleotide. Deamino-NAD+ + H2O <=> AMP + Nicotinate D-ribonucleotide (R03004, EC 3.6.1.22, 3.6.1.9). Catalysed by NAD+ diphosphatase: nudC (F3W81_17270); nucleoside triphosphate diphosphatase: mazG (F3W81_05050).
Nicotinamide => Nicotinate. Nicotinamide + H2O <=> Nicotinate + Ammonia (R01268, EC 3.5.1.19). Catalysed by nicotinamidase/pyrazinamidase: pncA (F3W81_14185).
NAD+ => Nicotinamide D-ribonucleotide. NAD+ + H2O <=> AMP + Nicotinamide D-ribonucleotide (R00103, EC 3.6.1.22, 3.6.1.9). Catalysed by NAD+ diphosphatase: nudC; nucleoside triphosphate diphosphatase: mazG.
Nicotinamide D-ribonucleotide <=> NAD+. ATP + Nicotinamide D-ribonucleotide <=> Diphosphate + NAD+ (R00137, EC 2.7.7.18). Catalysed by nicotinate-nucleotide adenylyltransferase: F3W81_12155.
NAD+ => NADP+. ATP + NAD+ <=> ADP + NADP+ (R00104, EC 2.7.1.23). Catalysed by NAD+ kinase: F3W81_00725.
NAD+ => Nicotinamide. NAD+ + Histone N6-acetyl-L-lysine + H2O <=> Nicotinamide + Histone-L-lysine + O-Acetyl-ADP-ribose + H+ (R10633, EC 2.3.1.286). Catalysed by NAD-dependent protein deacetylase/lipoamidase: F3W81_18255.
NAD+ => Nicotinamide. NAD+ + Protein N6-acetyl-L-lysine + H2O <=> Nicotinamide + Protein lysine + O-Acetyl-ADP-ribose + H+ (R10634, EC 2.3.1.286). Catalysed by NAD-dependent protein deacetylase/lipoamidase: F3W81_18255.
NAD+ <=> NADP+. NADPH + NAD+ + H+ <=> NADP+ + NADH + H+ (R13176, EC 7.1.1.1). Catalysed by proton-translocating NAD(P)+ transhydrogenase subunit alpha: F3W81_07490; proton-translocating NAD(P)+ transhydrogenase subunit beta: pntB (F3W81_07485).
Nicotinamide D-ribonucleotide => Nicotinate D-ribonucleotide. Nicotinamide D-ribonucleotide + H2O <=> Nicotinate D-ribonucleotide + Ammonia (R02322, EC 3.5.1.42). Catalysed by nicotinamide-nucleotide amidase: F3W81_03450.
Nicotinamide D-ribonucleotide => Nicotinamide-beta-riboside. Nicotinamide D-ribonucleotide + H2O <=> Nicotinamide-beta-riboside + Orthophosphate (R02323, EC 3.1.3.5). Catalysed by 5'/3'-nucleotidase: surE; 5'-nucleotidase / UDP-sugar diphosphatase: F3W81_00855.
Nicotinamide-beta-riboside <=> Nicotinamide. Nicotinamide-beta-riboside + Orthophosphate <=> Nicotinamide + alpha-D-Ribose 1-phosphate (R02294, EC 2.4.2.1). Catalysed by purine-nucleoside phosphorylase: F3W81_00460.

Name of this pathway: Nicotinate and nicotinamide metabolism - Pseudooceanicola spongiae
KEGG pathway pshq00760
Class: Metabolism > Metabolism of cofactors and vitamins
